# Protein modification > lipidation > N-terminal myristoylation

Organism: Brachypodium distachyon
Source: MapMan bin assignment (PLAZA 5.0)

Protein modification > lipidation > N-terminal myristoylation > N-myristoyltransferase (1):
- Bradi2g47830

Identifier: 18.3.1
Parent bin: Protein modification > lipidation
Child terms with annotated genes: Protein modification > lipidation > N-terminal myristoylation > N-myristoyltransferase (1)
